Pyridoxal phosphate biosynthesis in Lawsonella clevelandensis X1698

Genome GCF_001281505.1 (Actinomycetota); 3 of 8 orthologous groups present.

- dxs, Deoxyxylulose-5-phosphate synthase (COG1154; EC 2.2.1.7): AL705_RS00650 (WP_192839647.1, 623 aa)
  D-glyceraldehyde 3-phosphate + pyruvate + H(+) = 1-deoxy-D-xylulose 5-phosphate + CO2
- SNZ1, Pyridoxal 5'-phosphate synthase subunit PdxS (COG0214; EC 4.3.3.6): AL705_RS00575 (WP_053961355.1, 297 aa)
  aldehydo-D-ribose 5-phosphate + D-glyceraldehyde 3-phosphate + L-glutamine = pyridoxal 5'-phosphate + L-glutamate + phosphate + 3 H2O + H(+)
- SNZ2, Pyridoxal 5'-phosphate synthase subunit PdxT (glutamine amidotransferase) (COG0311; EC 4.3.3.6): AL705_RS00570 (WP_053962619.1, 201 aa)
  aldehydo-D-ribose 5-phosphate + D-glyceraldehyde 3-phosphate + L-glutamine = pyridoxal 5'-phosphate + L-glutamate + phosphate + 3 H2O + H(+)
Not found in this genome: PdxB (COG1052), pdxA (COG1995), pdxJ (COG0854), pdxK (COG2240), pdxH (COG0259)
